# RNA processing > organelle machinery > pre-mRNA splicing > mitochondrial RNA splicing > splicing factor (MTL1)

Organism: Arabidopsis thaliana
Source: MapMan bin assignment (PLAZA 5.0)

Genes assigned to this bin (1):
- AT5G64320 (Pentatricopeptide repeat (PPR) superfamily protein)

Identifier: 16.11.4.2.5
Parent bin: RNA processing > organelle machinery > pre-mRNA splicing > mitochondrial RNA splicing
